Menaquinone biosynthesis in Leptonychotes weddellii

Class: Quinol/quinone metabolism. Proteins placed by automatic annotation (unreviewed entries).

Member: 4-hydroxybenzoate polyprenyltransferase (EC 2.5.1.39). Genes: UBIAD1 (A0A2U3XVZ5)
  menadiol + (2E,6E,10E)-geranylgeranyl diphosphate = menaquinol-4 + diphosphate [RHEA:74083]
  all-trans-decaprenyl diphosphate + 4-hydroxybenzoate = 4-hydroxy-3-(all-trans-decaprenyl)benzoate + diphosphate [RHEA:44564]
